Thiamine diphosphate biosynthesis in Brucella grignonensis

Class: Cofactor biosynthesis. Proteins placed by automatic annotation (unreviewed entries).

Sub-pathway: thiamine phosphate from 4-amino-2-methyl-5-diphosphomethylpyrimidine and 4-methyl-5-(2-phosphoethyl)-thiazole
Step 1 of 1: thiamine phosphate synthase (EC 2.5.1.3). Genes: thiE (CEV33_2135, A0A256F750)
  2-(2-carboxy-4-methylthiazol-5-yl)ethyl phosphate + 4-amino-2-methyl-5-(diphosphooxymethyl)pyrimidine + 2 H(+) = thiamine phosphate + CO2 + diphosphate [RHEA:47848]
  4-methyl-5-(2-phosphooxyethyl)-thiazole + 4-amino-2-methyl-5-(diphosphooxymethyl)pyrimidine + H(+) = thiamine phosphate + diphosphate [RHEA:22328]
  2-[(2R,5Z)-2-carboxy-4-methylthiazol-5(2H)-ylidene]ethyl phosphate + 4-amino-2-methyl-5-(diphosphooxymethyl)pyrimidine + 2 H(+) = thiamine phosphate + CO2 + diphosphate [RHEA:47844]

Not placed at a step:
Member: D-amino-acid oxidase (EC 1.4.3.3). Genes: thiO (CEV33_2138, A0A256F742)
  a D-alpha-amino acid + O2 + H2O = a 2-oxocarboxylate + H2O2 + NH4(+) [RHEA:21816]
Member: thiazole synthase (EC 2.8.1.10). Genes: thiG (CEV33_2136, A0A256F7B6)
  [ThiS sulfur-carrier protein]-C-terminal-Gly-aminoethanethioate + 2-iminoacetate + 1-deoxy-D-xylulose 5-phosphate = [ThiS sulfur-carrier protein]-C-terminal Gly-Gly + 2-[(2R,5Z)-2-carboxy-4-methylthiazol-5(2H)-ylidene]ethyl phosphate + 2 H2O + H(+) [RHEA:26297]
Member: aminopyrimidine aminohydrolase (EC 3.5.99.2). Genes: CEV33_3604 (A0A256EY70), tenA (CEV33_2133, A0A256F7E0)
  4-amino-5-aminomethyl-2-methylpyrimidine + H2O = 4-amino-5-hydroxymethyl-2-methylpyrimidine + NH4(+) [RHEA:31799]
  thiamine + H2O = 5-(2-hydroxyethyl)-4-methylthiazole + 4-amino-5-hydroxymethyl-2-methylpyrimidine + H(+) [RHEA:17509]
Other members. Genes: thiD (CEV33_2139, A0A256F7J7)
